Pathway: Mismatch repair - Alternaria dauci
KEGG pathway adac03430
Organism: Alternaria dauci (Eukaryotes > Fungi > Ascomycetes > Dothideomycetes)
Projected from a reference pathway through KEGG orthologs, so not all of it need apply to this organism.
Class: Genetic Information Processing > Replication and repair

Genes
ACET3X_002904 (96083226): DNA polymerase delta subunit 1 [K02327; EC 2.7.7.7]
ACET3X_008211 (96088533): DNA polymerase delta subunit 2 [K02328]
ACET3X_003031 (96083353): DNA polymerase delta subunit 3 [K03504]
ACET3X_002820 (96083142): DNA polymerase delta subunit 4 [K03505]
ACET3X_005336 (96085658): ATP-dependent DNA helicase UvrD/PcrA/SRS2 [K03657; EC 5.6.2.4]
ACET3X_007059 (96087381): proliferating cell nuclear antigen [K04802]
ACET3X_007660 (96087982): replication factor A1 [K07466]
ACET3X_002772 (96083094): DNA mismatch repair protein MLH1 [K08734]
ACET3X_003417 (96083739): DNA mismatch repair protein MSH2 [K08735]
ACET3X_008367 (96088689): DNA mismatch repair protein MSH3 [K08736]
ACET3X_004879 (96085201): DNA mismatch repair protein MSH6 [K08737]
ACET3X_003835 (96084157): DNA mismatch repair protein MLH3 [K08739]
ACET3X_009748 (96090070): replication factor A2 [K10739]
ACET3X_002946 (96083268): replication factor A3 [K10740]
ACET3X_001079 (96081401): exonuclease 1 [K10746; EC 3.1.-.-]
ACET3X_009615 (96089937): DNA ligase 1 [K10747; EC 6.5.1.1, 6.5.1.6, 6.5.1.7]
ACET3X_008809 (96089131): replication factor C subunit 1 [K10754]
ACET3X_005988 (96086310): replication factor C subunit 2/4 [K10755]
ACET3X_006474 (96086796): replication factor C subunit 2/4 [K10755]
ACET3X_008764 (96089086): replication factor C subunit 3/5 [K10756]
ACET3X_009336 (96089658): replication factor C subunit 3/5 [K10756]
ACET3X_005802 (96086124): DNA mismatch repair protein PMS2 [K10858]
